L-isoleucine biosynthesis in Rhodococcus xishaensis

Class: Amino-acid biosynthesis. Proteins placed by automatic annotation (unreviewed entries).

Sub-pathway: 2-oxobutanoate from L-threonine
Step 1 of 1: threonine ammonia-lyase (EC 4.3.1.19). Genes: ilvA (EGT50_03750, A0A438B3Y4)
  L-threonine = 2-oxobutanoate + NH4(+) [RHEA:22108]

Sub-pathway: L-isoleucine from 2-oxobutanoate
Step 1 of 4: acetolactate synthase (EC 2.2.1.6). Genes: EGT50_02010 (A0A3S3AIG7), EGT50_13130 (A0A438AR31), ilvN (EGT50_02015, A0A438B360)
  2 pyruvate + H(+) = (2S)-2-acetolactate + CO2 [RHEA:25249]
Step 2 of 4: ketol-acid reductoisomerase (NADP(+)) (EC 1.1.1.86); ketol-acid reductoisomerase [NAD(P)(+)] (EC 1.1.1.383). Genes: ilvC (EGT50_02020, A0A438B371)
  (2R)-2,3-dihydroxy-3-methylbutanoate + NADP(+) = (2S)-2-acetolactate + NADPH + H(+) [RHEA:22068]
  (2R,3R)-2,3-dihydroxy-3-methylpentanoate + NADP(+) = (S)-2-ethyl-2-hydroxy-3-oxobutanoate + NADPH + H(+) [RHEA:13493]
Step 3 of 4: dihydroxy-acid dehydratase (EC 4.2.1.9). Genes: ilvD (EGT50_02000, A0A3S3ADE8), ilvD (EGT50_10450, A0A3S3CNK6)
  (2R,3R)-2,3-dihydroxy-3-methylpentanoate = (S)-3-methyl-2-oxopentanoate + H2O [RHEA:27694]
  (2R)-2,3-dihydroxy-3-methylbutanoate = 3-methyl-2-oxobutanoate + H2O [RHEA:24809]
Step 4 of 4: branched-chain-amino-acid transaminase (EC 2.6.1.42). Genes: EGT50_03305 (A0A438B3P0)
  L-valine + 2-oxoglutarate = 3-methyl-2-oxobutanoate + L-glutamate [RHEA:24813]
  L-leucine + 2-oxoglutarate = 4-methyl-2-oxopentanoate + L-glutamate [RHEA:18321]
  L-isoleucine + 2-oxoglutarate = (S)-3-methyl-2-oxopentanoate + L-glutamate [RHEA:24801]
